Organism: Legionella massiliensis. Proteins placed by automatic annotation (unreviewed entries).

Sub-pathway: (S)-malate from isocitrate
Step 2 of 2: malate synthase (EC 2.3.3.9). Genes: aceB (BN59_02624, A0A078L2H4)
  glyoxylate + acetyl-CoA + H2O = (S)-malate + CoA + H(+) [RHEA:18181]

Pathway: glyoxylate cycle (carbohydrate metabolism) in Legionella massiliensis.
